folate polyglutamylation II

Organism: Quercus lobata
Source: ValleyoakCyc enzyme list, placed on PMN pathways by enzyme name (computationally predicted pathway/genome database)

Identifier: PWY-2161B-PMN
Pathway class: Folate Biosynthesis
Linked pathways: tetrahydrofolate biosynthesis II

Summary (from the reference record of this pathway):
General background: Folates represent key compounds involved in one-carbon metabolism including the biosynthesis of methionine, purines, thymidylate and panthotenate [PMID 11337394]. In general, tetrahydrofolates have a γ-linked polyglutamyl tail with up to seven residues linked to the first glutamate which are subject to ongoing synthesis and turnover [PMID 11960743]. The polyglutamyl tail has been discussed as critical pre-condition for enzyme activity; whereas in contrast to that most carriers prefer monoglutamates [PMID 11310973] About the pathway: There are two enzymes involved in this pathway, the folylpolyglutamate synthase that catalyzes the conversion of folates to polyglutamates and the γ-glutamyl hydrolase (also referred to as pteroyl-γ-glutamyl hydrolase that catalyzes the opposite reaction. Both folypolylglutamate synthase and γ-glutamyl hydrolase exist in Arabidopsis as small gene families. Three cDNA's encoded for folylpolyglutamate synthetase activity (FPGS) but did not exhibit any dihydrofolate synthetase activity (DHFS). The FPGS in generating the polyglutamylated isoforms prevent the transport of unconjugated tetrahydrofolates and process their cell-compartment-dependent biosynthesis [PMID 11752472]. The γ-glutamyl hydrolase has been shown to exist in Arabidopsis in a small family of genes that are tandemly arranged on chromosome 1. Two out of those three genes encoding for the hydrolase have been recombinant expressed and partially characterized in E. coli. They differ in terms of their cleavage pattern indicating that they may complement each other in hydrolyzing the polyglutamyl tail in vivo [PMID 15961386]. It is also interesting to notice the finding that folate deglutamylation may occur extracellularly in plants although the physiological meaning remains to be determined [PMID 8912628].

Steps:
1. a tetrahydrofolate + n-1 H2O => 5,6,7,8-tetrahydrofolate + n-1 L-glutamate (EC 3.4.19.9; RXN-3741)
   enzyme: Folatepolyglutamate(n), encoded by QL08P022923, QL08P022953
   follows step 2
2. a folylpolyglutamate(n) + L-glutamate + ATP => a folylpolyglutamate(n) + phosphate + ADP (EC 6.3.2.17; RXN-3742)
   no enzyme is linked to this step in the database

Genes (2): QL08P022923, QL08P022953
